MapMan bin: Cytoskeleton organisation > actin and tubulin folding > Prefoldin co-chaperone complex
Species: Panicum hallii
Database: MapMan bin assignment (PLAZA 5.0)
Identifier: 20.3.2
Parent bin: Cytoskeleton organisation > actin and tubulin folding
Child terms with annotated genes: Cytoskeleton organisation > actin and tubulin folding > Prefoldin co-chaperone complex > component PFD1 (1); Cytoskeleton organisation > actin and tubulin folding > Prefoldin co-chaperone complex > component PFD2 (2); Cytoskeleton organisation > actin and tubulin folding > Prefoldin co-chaperone complex > component PFD3 (1); Cytoskeleton organisation > actin and tubulin folding > Prefoldin co-chaperone complex > component PFD4 (1); Cytoskeleton organisation > actin and tubulin folding > Prefoldin co-chaperone complex > component PFD5 (1); Cytoskeleton organisation > actin and tubulin folding > Prefoldin co-chaperone complex > component PFD6 (1)

Cytoskeleton organisation > actin and tubulin folding > Prefoldin co-chaperone complex > component PFD1 (1):
Pahal.1G229400

Cytoskeleton organisation > actin and tubulin folding > Prefoldin co-chaperone complex > component PFD2 (2):
- Pahal.8G211300
- Pahal.9G594400

Cytoskeleton organisation > actin and tubulin folding > Prefoldin co-chaperone complex > component PFD3 (1):
Pahal.3G461800

Cytoskeleton organisation > actin and tubulin folding > Prefoldin co-chaperone complex > component PFD4 (1):
Pahal.9G161000

Cytoskeleton organisation > actin and tubulin folding > Prefoldin co-chaperone complex > component PFD5 (1):
Pahal.9G212700

Cytoskeleton organisation > actin and tubulin folding > Prefoldin co-chaperone complex > component PFD6 (1):
- Pahal.1G104700
